Organism: Mus musculus (translated from human by orthology)

Regulation collected from pathway and interaction resources:
- Bub1 acts on [this gene product] [DIP, HPRD, PhosphoPoint, SPIKE; PMID 12419313, 16189514]
- Bub1b (Mitotic checkpoint serine/threonine-protein kinase BUB1 beta) acts on [this gene product] [DIP, HPRD, PhosphoPoint, SPIKE; PMID 12419313, 16189514]
- E2f4 (Transcription factor E2F4) regulates transcription of [this gene product] [HTRIdb; PMID 17531812]
- Foxp3 (Forkhead box protein P3) regulates transcription of [this gene product] [HTRIdb; PMID 20554955]
- Binding partners, no direction known: Ap4e1 [HINT, HPRD, Lit-BM-17; PMID 11409905, 26496610, 32073997, 33961781, 10436028]; Ap4m1 [HINT, Lit-BM-17; PMID 10436028, 33961781]

Target: Ap4b1
Identifier: Q9WV76
Protein name: AP-4 complex subunit beta-1